Carbohydrate-active enzymes of one genome, by CAZy family (locus or protein name [GenBank protein]).
Glycoside Hydrolases (GH) in 215 proteins; GlycosylTransferases (GT) in 372 proteins; Polysaccharide Lyases (PL) in 3 proteins; Carbohydrate Esterases (CE) in 15 proteins; Auxiliary Activitys (AA) in 35 proteins; Carbohydrate-Binding Modules (CBM) in 132 proteins

GH1 (2): BsWGS_15909 (fragment) [BFZ12870.1]; BsWGS_15910 (fragment) [BFZ12871.1]
GH1+GH1 (5): BsWGS_12345 [BFZ09306.1]; BsWGS_12290 [BFZ09251.1]; BsWGS_12289 [BFZ09250.1]; BsWGS_12344 [BFZ09307.1]; BsWGS_12346 [BFZ09305.1]
GH2 (7): BsWGS_09472 [BFZ06433.1]; BsWGS_07406 [BFZ04367.1]; BsWGS_25381 [BFZ22342.1]; BsWGS_07404 [BFZ04365.1]; BsWGS_07405 [BFZ04366.1]; BsWGS_07403 [BFZ04364.1]; BsWGS_07402 [BFZ04363.1]
GH3 (5): BsWGS_21961 [BFZ18922.1]; BsWGS_21810 [BFZ18771.1]; BsWGS_22010 (fragment) [BFZ18972.1]; BsWGS_21959 [BFZ18920.1]; BsWGS_22011 [BFZ18971.1]
GH5 (2): BsWGS_27068 [BFZ24029.1]; BsWGS_27067 [BFZ24028.1]
GH9 (4): BsWGS_09355 [BFZ06316.1]; BsWGS_26068 [BFZ23029.1]; BsWGS_25316 [BFZ22277.1]; BsWGS_25315 [BFZ22276.1]
GH13 (15): BsWGS_03346 [BFZ00304.1]; BsWGS_18829 [BFZ15790.1]; BsWGS_03345 [BFZ00305.1]; BsWGS_25208 [BFZ22169.1]; BsWGS_07303 [BFZ04264.1]; BsWGS_03343 [BFZ00307.1]; BsWGS_03938 [BFZ00899.1]; BsWGS_03936 [BFZ00896.1]; BsWGS_10679 [BFZ07640.1]; BsWGS_03937 [BFZ00898.1]; BsWGS_09444 [BFZ06405.1]; BsWGS_03935 (fragment) [BFZ00897.1]; BsWGS_03344 [BFZ00306.1]; BsWGS_17515 [BFZ14476.1]; BsWGS_17704 [BFZ14665.1]
GH13+GH133 (2): BsWGS_03003 [BFY99963.1]; BsWGS_03004 [BFY99964.1]
GH16 (7): BsWGS_15819 [BFZ12780.1]; BsWGS_15818 [BFZ12779.1]; BsWGS_22562 [BFZ19523.1]; BsWGS_15821 [BFZ12781.1]; BsWGS_15820 [BFZ12782.1]; BsWGS_22561 [BFZ19522.1]; BsWGS_15816 [BFZ12777.1]
GH18 (23): BsWGS_24740 [BFZ21701.1]; BsWGS_06318 [BFZ03280.1]; BsWGS_23929 [BFZ20890.1]; BsWGS_06615 [BFZ03576.1]; BsWGS_24743 [BFZ21704.1]; BsWGS_24750 [BFZ21711.1]; BsWGS_00779 (fragment) [BFY97738.1]; BsWGS_24745 [BFZ21706.1]; BsWGS_24749 [BFZ21710.1]; BsWGS_02833 [BFY99793.1]; BsWGS_02834 [BFY99794.1]; BsWGS_24741 [BFZ21702.1]; BsWGS_24748 [BFZ21709.1]; BsWGS_19312 [BFZ16273.1]; BsWGS_10741 (fragment) [BFZ07702.1]; BsWGS_06320 [BFZ03281.1]; BsWGS_06631 [BFZ03592.1]; BsWGS_10740 (fragment) [BFZ07701.1]; BsWGS_02835 [BFY99795.1]; BsWGS_18586 [BFZ15547.1]; BsWGS_08357 [BFZ05318.1]; BsWGS_00778 (fragment) [BFY97739.1]; BsWGS_24746 [BFZ21707.1]
GH18+CBM14 (6): BsWGS_24325 [BFZ21286.1]; BsWGS_15074 [BFZ12035.1]; BsWGS_10742 (fragment) [BFZ07703.1]; BsWGS_14175 [BFZ11136.1]; BsWGS_25545 [BFZ22506.1]; BsWGS_06040 [BFZ03001.1]
GH18+CBM14+CBM14 (2): BsWGS_06616 [BFZ03577.1]; BsWGS_06617 [BFZ03578.1]
GH18+GH18 (9): BsWGS_06638 (fragment) [BFZ03599.1]; BsWGS_06633 [BFZ03594.1]; BsWGS_06635 (fragment) [BFZ03596.1]; BsWGS_06632 (fragment) [BFZ03593.1]; BsWGS_28451 [BFZ25412.1]; BsWGS_06637 [BFZ03598.1]; BsWGS_06634 (fragment) [BFZ03595.1]; BsWGS_06636 [BFZ03597.1]; BsWGS_24742 (fragment) [BFZ21703.1]
GH20 (12): BsWGS_15825 [BFZ12786.1]; BsWGS_04934 [BFZ01896.1]; BsWGS_11649 [BFZ08609.1]; BsWGS_00318 [BFY97278.1]; BsWGS_16153 (fragment) [BFZ13114.1]; BsWGS_11650 [BFZ08611.1]; BsWGS_05235 [BFZ02196.1]; BsWGS_11757 [BFZ08718.1]; BsWGS_04935 [BFZ01895.1]; BsWGS_22499 [BFZ19460.1]; BsWGS_00426 [BFY97386.1]; BsWGS_11648 [BFZ08610.1]
GH20+GH20 (2): BsWGS_09089 [BFZ06050.1]; BsWGS_09088 [BFZ06049.1]
GH23 (4): BsWGS_26091 [BFZ23051.1]; BsWGS_26089 [BFZ23050.1]; BsWGS_26093 [BFZ23054.1]; BsWGS_26090 [BFZ23052.1]
GH27 (2): BsWGS_27245 [BFZ24206.1]; BsWGS_17919 [BFZ14880.1]
GH29 (10): BsWGS_13874 [BFZ10836.1]; BsWGS_09690 [BFZ06652.1]; BsWGS_05860 [BFZ02821.1]; BsWGS_05861 [BFZ02822.1]; BsWGS_21107 [BFZ18068.1]; BsWGS_09691 [BFZ06651.1]; BsWGS_06761 [BFZ03722.1]; BsWGS_05946 [BFZ02907.1]; BsWGS_13875 [BFZ10835.1]; BsWGS_21108 (fragment) [BFZ18069.1]
GH30 (1): BsWGS_01145 [BFY98105.1]
GH31 (13): BsWGS_06845 [BFZ03806.1]; BsWGS_26860 (fragment) [BFZ23821.1]; BsWGS_26862 [BFZ23823.1]; BsWGS_23701 [BFZ20662.1]; BsWGS_26121 [BFZ23082.1]; BsWGS_13843 [BFZ10804.1]; BsWGS_01824 [BFY98784.1]; BsWGS_06842 [BFZ03803.1]; BsWGS_04744 [BFZ01705.1]; BsWGS_12107 [BFZ09068.1]; BsWGS_26861 (fragment) [BFZ23822.1]; BsWGS_20013 [BFZ16974.1]; BsWGS_10364 [BFZ07325.1]
GH35 (6): BsWGS_00250 [BFY97210.1]; BsWGS_03925 (fragment) [BFZ00887.1]; BsWGS_29024 [BFZ25985.1]; BsWGS_00251 [BFY97211.1]; BsWGS_29023 [BFZ25983.1]; BsWGS_03926 [BFZ00886.1]
GH38 (13): BsWGS_17122 [BFZ14084.1]; BsWGS_09875 [BFZ06836.1]; BsWGS_11010 [BFZ07970.1]; BsWGS_20530 [BFZ17491.1]; BsWGS_20354 [BFZ17313.1]; BsWGS_11009 [BFZ07971.1]; BsWGS_20352 [BFZ17315.1]; BsWGS_14526 [BFZ11487.1]; BsWGS_20353 [BFZ17312.1]; BsWGS_12618 [BFZ09579.1]; BsWGS_20351 [BFZ17314.1]; BsWGS_14525 [BFZ11486.1]; BsWGS_17123 [BFZ14083.1]
GH39 (1): BsWGS_25613 [BFZ22574.1]
GH45 (1): BsWGS_11036 [BFZ07997.1]
GH47 (7): BsWGS_28258 (fragment) [BFZ25219.1]; BsWGS_11309 (fragment) [BFZ08271.1]; BsWGS_08860 [BFZ05821.1]; BsWGS_23507 [BFZ20468.1]; BsWGS_12557 [BFZ09518.1]; BsWGS_08127 [BFZ05088.1]; BsWGS_11310 [BFZ08270.1]
GH56 (2): BsWGS_12711 [BFZ09672.1]; BsWGS_13312 [BFZ10273.1]
GH59 (12): BsWGS_04385 [BFZ01346.1]; BsWGS_10739 [BFZ07699.1]; BsWGS_10710 [BFZ07672.1]; BsWGS_01267 [BFY98227.1]; BsWGS_00650 [BFY97610.1]; BsWGS_00652 [BFY97612.1]; BsWGS_00653 [BFY97613.1]; BsWGS_10711 [BFZ07671.1]; BsWGS_10738 [BFZ07700.1]; BsWGS_05435 [BFZ02396.1]; BsWGS_00642 [BFY97602.1]; BsWGS_00649 [BFY97609.1]
GH63 (1): BsWGS_01664 [BFY98624.1]
GH65 (2): BsWGS_10076 [BFZ07037.1]; BsWGS_10077 [BFZ07038.1]
GH79 (3): BsWGS_26736 [BFZ23698.1]; BsWGS_26738 [BFZ23699.1]; BsWGS_26737 [BFZ23697.1]
GH81 (2): BsWGS_09798 [BFZ06759.1]; BsWGS_09797 (fragment) [BFZ06758.1]
GH84 (1): BsWGS_05326 [BFZ02287.1]
GH89 (5): BsWGS_02983 (fragment) [BFY99943.1]; BsWGS_02986 [BFY99945.1]; BsWGS_02984 [BFY99946.1]; BsWGS_02982 (fragment) [BFY99942.1]; BsWGS_02985 [BFY99944.1]
GH99 (1): BsWGS_13122 [BFZ10083.1]
GH116 (1): BsWGS_01934 [BFY98894.1]
GHnc (7): BsWGS_15046 (fragment) [BFZ12008.1]; BsWGS_15047 (fragment) [BFZ12007.1]; BsWGS_22026 (fragment) [BFZ18989.1]; BsWGS_22028 [BFZ18987.1]; BsWGS_22027 [BFZ18988.1]; BsWGS_21699 [BFZ18660.1]; BsWGS_20634 [BFZ17595.1]
GT1 (35): BsWGS_13363 (fragment) [BFZ10324.1]; BsWGS_03700 [BFZ00661.1]; BsWGS_03493 [BFZ00452.1]; BsWGS_13372 [BFZ10334.1]; BsWGS_03482 [BFZ00443.1]; BsWGS_03697 [BFZ00658.1]; BsWGS_03703 [BFZ00664.1]; BsWGS_13373 [BFZ10333.1]; BsWGS_03702 [BFZ00663.1]; BsWGS_03484 [BFZ00444.1]; BsWGS_03705 [BFZ00666.1]; BsWGS_03704 [BFZ00665.1]; BsWGS_13366 [BFZ10327.1]; BsWGS_09621 [BFZ06582.1]; BsWGS_03489 [BFZ00451.1]; BsWGS_03699 [BFZ00660.1]; BsWGS_03486 [BFZ00447.1]; BsWGS_27743 [BFZ24704.1]; BsWGS_03483 [BFZ00445.1]; BsWGS_13364 [BFZ10325.1]; BsWGS_13359 [BFZ10321.1]; BsWGS_13362 [BFZ10323.1]; BsWGS_03487 [BFZ00448.1]; BsWGS_03708 [BFZ00669.1]; BsWGS_13365 [BFZ10326.1]; BsWGS_24641 [BFZ21602.1]; BsWGS_02919 [BFY99879.1]; BsWGS_13361 [BFZ10322.1]; BsWGS_18862 [BFZ15823.1]; BsWGS_13360 [BFZ10320.1]; BsWGS_03490 [BFZ00450.1]; BsWGS_03491 [BFZ00454.1]; BsWGS_03698 [BFZ00659.1]; BsWGS_01395 [BFY98355.1]; BsWGS_03492 [BFZ00453.1]
GT2 (13): BsWGS_26614 [BFZ23575.1]; BsWGS_20285 [BFZ17246.1]; BsWGS_17851 [BFZ14812.1]; BsWGS_04611 (fragment) [BFZ01572.1]; BsWGS_27086 [BFZ24046.1]; BsWGS_15719 [BFZ12680.1]; BsWGS_17532 [BFZ14493.1]; BsWGS_09410 [BFZ06370.1]; BsWGS_01549 [BFY98508.1]; BsWGS_24852 [BFZ21813.1]; BsWGS_01548 [BFY98509.1]; BsWGS_27085 [BFZ24047.1]; BsWGS_09409 [BFZ06371.1]
GT3 (2): BsWGS_18635 [BFZ15596.1]; BsWGS_07859 [BFZ04820.1]
GT4 (6): BsWGS_20377 [BFZ17338.1]; BsWGS_03207 [BFZ00168.1]; BsWGS_20374 [BFZ17335.1]; BsWGS_20376 [BFZ17337.1]; BsWGS_21651 [BFZ18612.1]; BsWGS_27288 [BFZ24249.1]
GT7 (25): BsWGS_17037 [BFZ13998.1]; BsWGS_18704 [BFZ15665.1]; BsWGS_13235 [BFZ10196.1]; BsWGS_24286 (fragment) [BFZ21247.1]; BsWGS_00662 [BFY97622.1]; BsWGS_17039 [BFZ14000.1]; BsWGS_13330 [BFZ10291.1]; BsWGS_16244 [BFZ13205.1]; BsWGS_17043 [BFZ14004.1]; BsWGS_03718 [BFZ00679.1]; BsWGS_17035 [BFZ13996.1]; BsWGS_06305 [BFZ03266.1]; BsWGS_28405 [BFZ25366.1]; BsWGS_18703 [BFZ15664.1]; BsWGS_07844 [BFZ04805.1]; BsWGS_03719 [BFZ00680.1]; BsWGS_00663 [BFY97623.1]; BsWGS_24600 [BFZ21561.1]; BsWGS_18558 [BFZ15519.1]; BsWGS_12959 [BFZ09920.1]; BsWGS_12406 [BFZ09367.1]; BsWGS_17036 [BFZ13997.1]; BsWGS_24288 [BFZ21249.1]; BsWGS_27741 [BFZ24702.1]; BsWGS_08172 [BFZ05133.1]
GT8 (8): BsWGS_19032 [BFZ15992.1]; BsWGS_26678 [BFZ23639.1]; BsWGS_09805 [BFZ06766.1]; BsWGS_09804 (fragment) [BFZ06765.1]; BsWGS_10619 [BFZ07580.1]; BsWGS_19031 [BFZ15993.1]; BsWGS_10620 [BFZ07581.1]; BsWGS_03955 [BFZ00916.1]
GT8+GT49 (1): BsWGS_19006 [BFZ15967.1]
GT10 (26): BsWGS_07389 (fragment) [BFZ04350.1]; BsWGS_00466 [BFY97426.1]; BsWGS_17400 [BFZ14361.1]; BsWGS_16772 [BFZ13733.1]; BsWGS_17369 [BFZ14330.1]; BsWGS_16774 [BFZ13735.1]; BsWGS_13493 [BFZ10453.1]; BsWGS_17372 [BFZ14333.1]; BsWGS_09015 [BFZ05977.1]; BsWGS_17373 [BFZ14334.1]; BsWGS_17370 (fragment) [BFZ14331.1]; BsWGS_16776 [BFZ13738.1]; BsWGS_00084 [BFY97044.1]; BsWGS_11130 [BFZ08091.1]; BsWGS_16777 [BFZ13737.1]; BsWGS_17368 [BFZ14329.1]; BsWGS_17367 [BFZ14328.1]; BsWGS_09016 (fragment) [BFZ05976.1]; BsWGS_08212 [BFZ05172.1]; BsWGS_18795 [BFZ15756.1]; BsWGS_06745 [BFZ03706.1]; BsWGS_13492 [BFZ10454.1]; BsWGS_17371 [BFZ14332.1]; BsWGS_16773 (fragment) [BFZ13734.1]; BsWGS_08211 [BFZ05173.1]; BsWGS_18796 [BFZ15757.1]
GT11 (14): BsWGS_24532 (fragment) [BFZ21496.1]; BsWGS_17580 [BFZ14541.1]; BsWGS_24068 (fragment) [BFZ21029.1]; BsWGS_02545 [BFY99505.1]; BsWGS_24534 [BFZ21494.1]; BsWGS_26734 (fragment) [BFZ23695.1]; BsWGS_26044 [BFZ23005.1]; BsWGS_03780 [BFZ00742.1]; BsWGS_24533 [BFZ21495.1]; BsWGS_03781 [BFZ00741.1]; BsWGS_24065 [BFZ21026.1]; BsWGS_26733 [BFZ23694.1]; BsWGS_24535 [BFZ21493.1]; BsWGS_24218 [BFZ21179.1]
GT13 (3): BsWGS_19825 [BFZ16786.1]; BsWGS_11884 [BFZ08845.1]; BsWGS_29135 [BFZ26096.1]
GT14 (32): BsWGS_12698 [BFZ09659.1]; BsWGS_16714 [BFZ13675.1]; BsWGS_00106 [BFY97067.1]; BsWGS_16715 (fragment) [BFZ13676.1]; BsWGS_16713 [BFZ13674.1]; BsWGS_16711 [BFZ13672.1]; BsWGS_16829 [BFZ13790.1]; BsWGS_06163 [BFZ03124.1]; BsWGS_06494 (fragment) [BFZ03455.1]; BsWGS_08417 [BFZ05378.1]; BsWGS_22093 [BFZ19054.1]; BsWGS_00107 [BFY97066.1]; BsWGS_16755 [BFZ13716.1]; BsWGS_28659 [BFZ25620.1]; BsWGS_06493 [BFZ03454.1]; BsWGS_16716 (fragment) [BFZ13677.1]; BsWGS_28639 [BFZ25599.1]; BsWGS_06492 [BFZ03453.1]; BsWGS_18197 (fragment) [BFZ15158.1]; BsWGS_16754 (fragment) [BFZ13715.1]; BsWGS_13009 (fragment) [BFZ09970.1]; BsWGS_28640 (fragment) [BFZ25601.1]; BsWGS_01445 (fragment) [BFY98405.1]; BsWGS_01446 [BFY98406.1]; BsWGS_16753 [BFZ13714.1]; BsWGS_06164 [BFZ03125.1]; BsWGS_28638 [BFZ25600.1]; BsWGS_16752 [BFZ13713.1]; BsWGS_02871 [BFY99831.1]; BsWGS_12697 [BFZ09658.1]; BsWGS_16830 [BFZ13791.1]; BsWGS_16710 [BFZ13671.1]
GT16 (2): BsWGS_00396 [BFY97356.1]; BsWGS_05212 [BFZ02173.1]
GT18 (1): BsWGS_25097 [BFZ22058.1]
GT21 (7): BsWGS_07808 [BFZ04769.1]; BsWGS_21675 [BFZ18636.1]; BsWGS_02916 [BFY99876.1]; BsWGS_19870 [BFZ16830.1]; BsWGS_19869 [BFZ16831.1]; BsWGS_04619 [BFZ01581.1]; BsWGS_04620 [BFZ01580.1]
GT22 (4): BsWGS_09618 [BFZ06579.1]; BsWGS_22742 [BFZ19703.1]; BsWGS_20485 [BFZ17446.1]; BsWGS_20113 [BFZ17074.1]
GT23 (3): BsWGS_27051 [BFZ24012.1]; BsWGS_15350 [BFZ12311.1]; BsWGS_10919 [BFZ07880.1]
GT24 (2): BsWGS_03673 [BFZ00634.1]; BsWGS_03672 [BFZ00633.1]
GT25 (1): BsWGS_23182 [BFZ20143.1]
GT27 (9): BsWGS_10691 [BFZ07652.1]; BsWGS_00508 [BFY97468.1]; BsWGS_03307 [BFZ00267.1]; BsWGS_00448 [BFY97409.1]; BsWGS_16671 (fragment) [BFZ13632.1]; BsWGS_24406 [BFZ21367.1]; BsWGS_18053 [BFZ15014.1]; BsWGS_05323 [BFZ02284.1]; BsWGS_03306 [BFZ00268.1]
GT27+CBM13 (25): BsWGS_00343 [BFY97303.1]; BsWGS_16670 (fragment) [BFZ13631.1]; BsWGS_05165 [BFZ02125.1]; BsWGS_16669 [BFZ13630.1]; BsWGS_04242 [BFZ01203.1]; BsWGS_02054 [BFY99017.1]; BsWGS_10279 [BFZ07240.1]; BsWGS_00449 [BFY97408.1]; BsWGS_10579 [BFZ07540.1]; BsWGS_16667 [BFZ13628.1]; BsWGS_02057 [BFY99014.1]; BsWGS_10463 [BFZ07424.1]; BsWGS_04240 [BFZ01201.1]; BsWGS_04945 [BFZ01906.1]; BsWGS_00267 [BFY97227.1]; BsWGS_27307 [BFZ24268.1]; BsWGS_05164 [BFZ02126.1]; BsWGS_01190 [BFY98149.1]; BsWGS_00342 [BFY97302.1]; BsWGS_04241 [BFZ01202.1]; BsWGS_02056 [BFY99015.1]; BsWGS_05277 [BFZ02238.1]; BsWGS_02055 [BFY99016.1]; BsWGS_10689 [BFZ07650.1]; BsWGS_04337 [BFZ01298.1]
GT27+CBMnc (1): BsWGS_04243 [BFZ01204.1]
GT31 (55): BsWGS_02181 [BFY99140.1]; BsWGS_21155 [BFZ18116.1]; BsWGS_01626 (fragment) [BFY98586.1]; BsWGS_00814 [BFY97775.1]; BsWGS_25617 [BFZ22578.1]; BsWGS_01035 [BFY97995.1]; BsWGS_25611 [BFZ22572.1]; BsWGS_10378 [BFZ07340.1]; BsWGS_04208 [BFZ01169.1]; BsWGS_21156 [BFZ18117.1]; BsWGS_01627 (fragment) [BFY98588.1]; BsWGS_21298 [BFZ18259.1]; BsWGS_26886 [BFZ23847.1]; BsWGS_04173 [BFZ01134.1]; BsWGS_13840 [BFZ10801.1]; BsWGS_05816 [BFZ02777.1]; BsWGS_05820 [BFZ02781.1]; BsWGS_22990 [BFZ19950.1]; BsWGS_01628 (fragment) [BFY98587.1]; BsWGS_10896 (fragment) [BFZ07857.1]; BsWGS_01037 [BFY97997.1]; BsWGS_05817 [BFZ02778.1]; BsWGS_10952 (fragment) [BFZ07913.1]; BsWGS_01700 [BFY98660.1]; BsWGS_22565 [BFZ19526.1]; BsWGS_05271 (fragment) [BFZ02232.1]; BsWGS_02180 [BFY99141.1]; BsWGS_04971 (fragment) [BFZ01933.1]; BsWGS_01034 [BFY97994.1]; BsWGS_20040 [BFZ17001.1]; BsWGS_22564 [BFZ19525.1]; BsWGS_10946 (fragment) [BFZ07907.1]; BsWGS_02229 [BFY99189.1]; BsWGS_00073 (fragment) [BFY97033.1]; BsWGS_08783 (fragment) [BFZ05744.1]; BsWGS_01069 [BFY98029.1]; BsWGS_10379 (fragment) [BFZ07339.1]; BsWGS_09422 [BFZ06383.1]; BsWGS_23647 (fragment) [BFZ20608.1]; BsWGS_01068 [BFY98028.1]; BsWGS_02954 [BFY99914.1]; BsWGS_01698 [BFY98659.1]; BsWGS_00477 (fragment) [BFY97437.1]; BsWGS_11673 (fragment) [BFZ08634.1]; BsWGS_20180 [BFZ17141.1]; BsWGS_17822 [BFZ14783.1]; BsWGS_21063 (fragment) [BFZ18024.1]; BsWGS_22563 [BFZ19524.1]; BsWGS_20840 [BFZ17802.1]; BsWGS_21356 [BFZ18317.1]; BsWGS_05819 [BFZ02780.1]; BsWGS_22566 [BFZ19527.1]; BsWGS_22989 [BFZ19951.1]; BsWGS_20841 [BFZ17801.1]; BsWGS_00815 [BFY97774.1]
GT31+GT7 (7): BsWGS_00671 [BFY97631.1]; BsWGS_05461 [BFZ02422.1]; BsWGS_09184 [BFZ06145.1]; BsWGS_03338 [BFZ00299.1]; BsWGS_00240 [BFY97200.1]; BsWGS_04972 [BFZ01932.1]; BsWGS_09183 [BFZ06144.1]
GT32 (2): BsWGS_05365 [BFZ02326.1]; BsWGS_05366 [BFZ02327.1]
GT33 (1): BsWGS_06834 [BFZ03795.1]
GT35 (2): BsWGS_09956 [BFZ06917.1]; BsWGS_14606 [BFZ11567.1]
GT39 (4): BsWGS_23005 [BFZ19966.1]; BsWGS_23006 [BFZ19967.1]; BsWGS_10064 [BFZ07025.1]; BsWGS_10065 [BFZ07026.1]
GT41 (1): BsWGS_17597 [BFZ14558.1]
GT43 (2): BsWGS_09971 [BFZ06933.1]; BsWGS_09972 [BFZ06932.1]
GT47+GT64 (3): BsWGS_23963 [BFZ20924.1]; BsWGS_13291 [BFZ10252.1]; BsWGS_14387 [BFZ11348.1]
GT50 (1): BsWGS_15588 [BFZ12549.1]
GT54+CBM94 (4): BsWGS_27316 [BFZ24277.1]; BsWGS_17811 [BFZ14772.1]; BsWGS_18337 [BFZ15298.1]; BsWGS_17836 [BFZ14797.1]
GT57 (2): BsWGS_19634 [BFZ16595.1]; BsWGS_27609 [BFZ24570.1]
GT58 (1): BsWGS_26273 [BFZ23234.1]
GT61 (4): BsWGS_13992 [BFZ10952.1]; BsWGS_11864 [BFZ08824.1]; BsWGS_13991 [BFZ10953.1]; BsWGS_11863 [BFZ08825.1]
GT65 (2): BsWGS_08931 [BFZ05893.1]; BsWGS_08932 [BFZ05892.1]
GT66 (2): BsWGS_24020 [BFZ20981.1]; BsWGS_25308 [BFZ22269.1]
GT68 (1): BsWGS_06569 [BFZ03530.1]
GT76 (1): BsWGS_19261 [BFZ16222.1]
GT90 (1): BsWGS_11301 [BFZ08262.1]
GT92 (20): BsWGS_28051 [BFZ25012.1]; BsWGS_04390 [BFZ01351.1]; BsWGS_22540 [BFZ19501.1]; BsWGS_11099 [BFZ08060.1]; BsWGS_22211 [BFZ19173.1]; BsWGS_22548 [BFZ19508.1]; BsWGS_11098 [BFZ08059.1]; BsWGS_12738 [BFZ09699.1]; BsWGS_22538 (fragment) [BFZ19499.1]; BsWGS_15975 [BFZ12936.1]; BsWGS_22547 [BFZ19509.1]; BsWGS_23565 [BFZ20527.1]; BsWGS_22545 [BFZ19507.1]; BsWGS_22212 [BFZ19172.1]; BsWGS_22539 [BFZ19500.1]; BsWGS_23566 [BFZ20526.1]; BsWGS_22543 [BFZ19504.1]; BsWGS_22546 [BFZ19506.1]; BsWGS_22544 [BFZ19505.1]; BsWGS_22542 (fragment) [BFZ19503.1]
GT98 (2): BsWGS_05177 [BFZ02138.1]; BsWGS_12536 [BFZ09497.1]
GT105 (7): BsWGS_09538 [BFZ06499.1]; BsWGS_12188 [BFZ09149.1]; BsWGS_12634 [BFZ09594.1]; BsWGS_12640 [BFZ09601.1]; BsWGS_12633 [BFZ09595.1]; BsWGS_09537 [BFZ06498.1]; BsWGS_12187 [BFZ09148.1]
GT109 (1): BsWGS_14543 [BFZ11504.1]
GT110 (1): BsWGS_11844 [BFZ08805.1]
GT117 (1): BsWGS_15494 [BFZ12455.1]
GT139 (2): BsWGS_26066 [BFZ23028.1]; BsWGS_26067 [BFZ23027.1]
GTnc (11): BsWGS_16134 [BFZ13095.1]; BsWGS_16133 [BFZ13094.1]; BsWGS_16681 [BFZ13641.1]; BsWGS_26403 [BFZ23364.1]; BsWGS_27287 [BFZ24248.1]; BsWGS_16680 [BFZ13642.1]; BsWGS_01699 [BFY98658.1]; BsWGS_22627 [BFZ19588.1]; BsWGS_26252 [BFZ23213.1]; BsWGS_04741 [BFZ01702.1]; BsWGS_23568 [BFZ20529.1]
PL14 (3): BsWGS_14965 [BFZ11925.1]; BsWGS_14964 [BFZ11926.1]; BsWGS_10470 [BFZ07431.1]
CE9 (1): BsWGS_27250 [BFZ24211.1]
CE20 (14): BsWGS_12745 [BFZ09709.1]; BsWGS_12752 [BFZ09713.1]; BsWGS_12744 [BFZ09705.1]; BsWGS_28060 [BFZ25021.1]; BsWGS_03347 [BFZ00309.1]; BsWGS_28061 [BFZ25022.1]; BsWGS_12749 [BFZ09711.1]; BsWGS_12750 [BFZ09710.1]; BsWGS_12748 [BFZ09706.1]; BsWGS_12751 [BFZ09714.1]; BsWGS_12747 [BFZ09707.1]; BsWGS_12753 [BFZ09712.1]; BsWGS_03348 [BFZ00308.1]; BsWGS_12746 [BFZ09708.1]
AA1 (8): BsWGS_03475 [BFZ00436.1]; BsWGS_24666 [BFZ21627.1]; BsWGS_13787 [BFZ10748.1]; BsWGS_25176 [BFZ22137.1]; BsWGS_11979 [BFZ08939.1]; BsWGS_09789 [BFZ06751.1]; BsWGS_11978 [BFZ08940.1]; BsWGS_03474 [BFZ00435.1]
AA3 (13): BsWGS_28309 [BFZ25270.1]; BsWGS_21837 [BFZ18798.1]; BsWGS_23744 [BFZ20705.1]; BsWGS_12689 [BFZ09650.1]; BsWGS_12687 [BFZ09647.1]; BsWGS_12688 (fragment) [BFZ09649.1]; BsWGS_16138 [BFZ13099.1]; BsWGS_12686 (fragment) [BFZ09648.1]; BsWGS_12690 [BFZ09651.1]; BsWGS_12685 [BFZ09646.1]; BsWGS_12737 [BFZ09698.1]; BsWGS_12691 [BFZ09652.1]; BsWGS_28310 [BFZ25271.1]
AA15 (14): BsWGS_29042 [BFZ26003.1]; BsWGS_28713 [BFZ25675.1]; BsWGS_03249 [BFZ00210.1]; BsWGS_03807 [BFZ00768.1]; BsWGS_29106 [BFZ26067.1]; BsWGS_06869 [BFZ03830.1]; BsWGS_17128 [BFZ14089.1]; BsWGS_03808 [BFZ00769.1]; BsWGS_17149 [BFZ14110.1]; BsWGS_28714 [BFZ25674.1]; BsWGS_25842 [BFZ22803.1]; BsWGS_03809 [BFZ00770.1]; BsWGS_17283 [BFZ14244.1]; BsWGS_17180 [BFZ14141.1]
CBM2+GH9 (6): BsWGS_10434 [BFZ07396.1]; BsWGS_25646 [BFZ22607.1]; BsWGS_10436 [BFZ07397.1]; BsWGS_10435 [BFZ07395.1]; BsWGS_10438 [BFZ07399.1]; BsWGS_25647 [BFZ22608.1]
CBM14 (12): BsWGS_13777 [BFZ10739.1]; BsWGS_13881 [BFZ10842.1]; BsWGS_29186 [BFZ26147.1]; BsWGS_26684 [BFZ23645.1]; BsWGS_11704 [BFZ08664.1]; BsWGS_13679 [BFZ10640.1]; BsWGS_11703 [BFZ08665.1]; BsWGS_11126 [BFZ08087.1]; BsWGS_11573 [BFZ08534.1]; BsWGS_13680 [BFZ10641.1]; BsWGS_08485 [BFZ05446.1]; BsWGS_19793 [BFZ16754.1]
CBM14+CBM14 (3): BsWGS_11125 [BFZ08086.1]; BsWGS_04874 [BFZ01835.1]; BsWGS_11124 [BFZ08085.1]
CBM14+CBM14+CBM14 (2): BsWGS_05374 [BFZ02335.1]; BsWGS_08487 [BFZ05448.1]
CBM14+CBM14+GH18 (1): BsWGS_16147 [BFZ13108.1]
CBM14+GH18 (1): BsWGS_06319 [BFZ03279.1]
CBM21 (5): BsWGS_05304 [BFZ02266.1]; BsWGS_16391 [BFZ13352.1]; BsWGS_00484 [BFY97444.1]; BsWGS_22799 [BFZ19760.1]; BsWGS_05305 [BFZ02265.1]
CBM22+GH10 (5): BsWGS_00376 [BFY97336.1]; BsWGS_00379 [BFY97339.1]; BsWGS_00375 [BFY97335.1]; BsWGS_00378 [BFY97338.1]; BsWGS_00377 [BFY97337.1]
CBM47 (39): BsWGS_02213 [BFY99172.1]; BsWGS_24421 [BFZ21382.1]; BsWGS_24591 [BFZ21552.1]; BsWGS_24589 [BFZ21551.1]; BsWGS_28224 [BFZ25185.1]; BsWGS_24584 [BFZ21546.1]; BsWGS_24415 [BFZ21376.1]; BsWGS_24595 [BFZ21556.1]; BsWGS_18423 [BFZ15384.1]; BsWGS_24587 [BFZ21548.1]; BsWGS_18431 [BFZ15392.1]; BsWGS_15402 [BFZ12362.1]; BsWGS_03139 [BFZ00100.1]; BsWGS_24555 [BFZ21516.1]; BsWGS_02212 [BFY99173.1]; BsWGS_24538 [BFZ21499.1]; BsWGS_18428 [BFZ15389.1]; BsWGS_18434 [BFZ15395.1]; BsWGS_03138 [BFZ00099.1]; BsWGS_24588 [BFZ21553.1]; BsWGS_25122 [BFZ22083.1]; BsWGS_24553 [BFZ21514.1]; BsWGS_24581 [BFZ21541.1]; BsWGS_24585 [BFZ21545.1]; BsWGS_24593 [BFZ21554.1]; BsWGS_18432 [BFZ15393.1]; BsWGS_24552 [BFZ21513.1]; BsWGS_15401 [BFZ12363.1]; BsWGS_14415 [BFZ11376.1]; BsWGS_24594 [BFZ21555.1]; BsWGS_02487 [BFY99447.1]; BsWGS_18426 (fragment) [BFZ15387.1]; BsWGS_24586 [BFZ21547.1]; BsWGS_24554 [BFZ21515.1]; BsWGS_24590 [BFZ21550.1]; BsWGS_25128 [BFZ22089.1]; BsWGS_24592 [BFZ21549.1]; BsWGS_18430 [BFZ15391.1]; BsWGS_18449 [BFZ15409.1]
CBM47+CBM47 (4): BsWGS_24417 [BFZ21379.1]; BsWGS_24418 [BFZ21377.1]; BsWGS_24416 [BFZ21380.1]; BsWGS_24419 [BFZ21378.1]
CBM48 (3): BsWGS_14869 [BFZ11830.1]; BsWGS_10349 [BFZ07310.1]; BsWGS_10071 [BFZ07032.1]
CBM48+GH13 (1): BsWGS_07304 [BFZ04265.1]
CBM50 (3): BsWGS_28737 [BFZ25698.1]; BsWGS_17104 [BFZ14065.1]; BsWGS_14182 [BFZ11143.1]
CBM57 (2): BsWGS_21247 [BFZ18208.1]; BsWGS_07707 [BFZ04668.1]
CBM63 (3): BsWGS_26957 [BFZ23918.1]; BsWGS_26956 [BFZ23917.1]; BsWGS_26955 [BFZ23916.1]
CBMnc (2): BsWGS_29187 [BFZ26148.1]; BsWGS_23432 [BFZ20393.1]
CBMnc+CBMnc (1): BsWGS_14805 [BFZ11766.1]
CBMnc+GH9 (1): BsWGS_10437 [BFZ07398.1]

The entry described above is Bradybaena similaris isolate mixture of YIPCMo001421 and YIPCMo001540.